MapMan bin: Protein modification > phosphorylation > CAMK protein kinase activities > SnRK1 SNF1-related protein kinase complex > redox state-dependent regulator *(PV42)
Species: Solanum tuberosum
Database: MapMan bin assignment (Mercator4 v7, UniTato)
Identifier: 18.4.4.1.5
Parent bin: Protein modification > phosphorylation > CAMK protein kinase activities > SnRK1 SNF1-related protein kinase complex

Genes assigned to this bin (1):
- Soltu.DM.06G023850
